Organism: Stylophora pistillata. Proteins placed by automatic annotation (unreviewed entries).

Sub-pathway: D-glyceraldehyde 3-phosphate and acetaldehyde from 2-deoxy-alpha-D-ribose 1-phosphate
Step 2 of 2: deoxyribose-phosphate aldolase (EC 4.1.2.4). Genes: DERA (AWC38_SpisGene15644, A0A2B4RUA1)
  2-deoxy-D-ribose 5-phosphate = D-glyceraldehyde 3-phosphate + acetaldehyde [RHEA:12821]

Pathway: 2-deoxy-D-ribose 1-phosphate degradation (carbohydrate degradation) in Stylophora pistillata.
